Btc
Organism: Rattus norvegicus (translated from human by orthology)
Modification: phosphorylation
Evidence: text mining, prediction, high-throughput screens or automatic expansion of pathway diagrams; not curated as such by hand; the effect may be indirect

Proteins and sites reported downstream:
- Egfr: Tyr1091 [REACH, Sparser; PMID 15163624, 24440602]
- Erbb2: Tyr879 [REACH, Sparser; PMID 15163624, 24440602]; Tyr1114 [REACH, Sparser; PMID 15163624, 24440602]; Tyr1250 [REACH, Sparser; PMID 15163624, 24440602]
- Gsk3a: Ser21 [BEL-Large-Corpus; PMID 12869389]
- Gsk3b: Ser9 [BEL-Large-Corpus; PMID 12869389]